Citric Acid Cycle in Bartonella bovis 91 4
Subsystem of EMBL GEMs Bartonella bovis 91 4, a genome-scale metabolic model of Bartonella bovis 91 4. It holds 11 reactions and 8 genes.
The model file names no subsystems; reactions are grouped by the subsystem or pathway that their identifiers have in BiGG, VMH, KEGG or MetaCyc, so a group may be only a fragment of its pathway.

1. Oxoglutarate dehydrogenase (dihydrolipoamide S-succinyltransferase) (AKGDb), EC 2.3.1.61
   Coenzyme A + S Succinyldihydrolipoamide => Succinyl-CoA + Dihydrolipoamide  (cytosol)
   Genes: WP_010701813.1

2. Succinyl-CoA synthetase (ADP-forming) (SUCOAS), EC 6.2.1.5
   ATP + Coenzyme A + Succinate <=> ADP + Phosphate + Succinyl-CoA  (cytosol)
   Genes: WP_010701815.1 and WP_010701816.1

3. FRD, EC 1.3.5.1
   Flavin adenine dinucleotide reduced + Fumarate => Flavin adenine dinucleotide oxidized + Succinate  (cytosol)

4. Fumarase (FUM), EC 4.2.1.2
   Fumarate + H2O <=> L-Malate  (cytosol)
   Genes: WP_010701622.1

5. Malate dehydrogenase (MDH), EC 1.1.1.37
   L-Malate + Nicotinamide adenine dinucleotide <=> H+ + Nicotinamide adenine dinucleotide - reduced + Oxaloacetate  (cytosol)
   Genes: WP_010701817.1

6. Citrate synthase (CS), EC 2.3.3.3
   Acetyl-CoA + H2O + Oxaloacetate => Citrate + Coenzyme A + H+  (cytosol)
   Genes: WP_010701115.1

7. ATP-Citrate lyase (ACITL), EC 4.1.3.6
   ATP + Citrate + Coenzyme A => Acetyl-CoA + ADP + Oxaloacetate + Phosphate  (cytosol)

8. Aconitase (ACONT), EC 4.2.1.3
   Citrate <=> Isocitrate  (cytosol)
   Genes: WP_010700672.1

9. Aconitase (half-reaction B, Isocitrate hydro-lyase) (ACONTb), EC 4.2.1.3
   Cis-Aconitate + H2O <=> Isocitrate  (cytosol)
   Genes: WP_010700672.1

10. Isocitrate dehydrogenase (NADP) (ICDHyr), EC 1.1.1.42
   Isocitrate + Nicotinamide adenine dinucleotide phosphate <=> 2-Oxoglutarate + CO2 + Nicotinamide adenine dinucleotide phosphate - reduced  (cytosol)
   Genes: WP_010701290.1

11. Aconitase (half-reaction A, Citrate hydro-lyase) (ACONTa), EC 4.2.1.3
   Citrate <=> Cis-Aconitate + H2O  (cytosol)
   Genes: WP_010700672.1

Genes: WP_010700672.1, WP_010701813.1, WP_010701115.1, WP_010701622.1, WP_010701290.1, WP_010701817.1, WP_010701815.1, WP_010701816.1